LPS lipid A biosynthesis in Microbacterium rhizomatis

Class: Bacterial outer membrane biogenesis. Proteins placed by automatic annotation (unreviewed entries).

Member: glucosamine-1-phosphate N-acetyltransferase (EC 2.3.1.157); UDP-N-acetylglucosamine diphosphorylase (EC 2.7.7.23). Genes: glmU (F6B43_17900, A0A5J5J118)
  alpha-D-glucosamine 1-phosphate + acetyl-CoA = N-acetyl-alpha-D-glucosamine 1-phosphate + CoA + H(+) [RHEA:13725]
  N-acetyl-alpha-D-glucosamine 1-phosphate + UTP + H(+) = UDP-N-acetyl-alpha-D-glucosamine + diphosphate [RHEA:13509]
